Anaplerotic Reactions in Anaerolinea thermolimosa IMO 1
Subsystem of EMBL GEMs Anaerolinea thermolimosa IMO 1, a genome-scale metabolic model of Anaerolinea thermolimosa IMO 1. It holds 4 reactions and 4 genes.
The model file names no subsystems; reactions are grouped by the subsystem or pathway that their identifiers have in BiGG, VMH, KEGG or MetaCyc, so a group may be only a fragment of its pathway.

1. Inorganic diphosphatase, EC 3.6.1.1
   H2O + Diphosphate => H+ + 2 Phosphate  (cytosol)
   Genes: WP_062189366.1 or WP_062190181.1

2. Inorganic triphosphatase, EC 3.6.1.25
   H2O + Inorganic triphosphate => H+ + Phosphate + Diphosphate  (cytosol)
   Genes: WP_062189366.1

3. Phosphoenolpyruvate carboxylase, EC 4.1.1.31
   CO2 + H2O + Phosphoenolpyruvate => H+ + Oxaloacetate + Phosphate  (cytosol)
   Genes: WP_062195763.1

4. Phosphoenolpyruvate carboxykinase, EC 4.1.1.49
   ATP + Oxaloacetate => ADP + CO2 + Phosphoenolpyruvate  (cytosol)
   Genes: WP_062190807.1

Genes: WP_062189366.1, WP_062190181.1, WP_062195763.1, WP_062190807.1